Organism: Vibrio nereis. Proteins placed by automatic annotation (unreviewed entries).

Member: nitrite reductase (cytochrome; ammonia-forming) (EC 1.7.2.2). Genes: nrfA (AKJ17_07415, A0A0M0HQJ7)
  6 Fe(III)-[cytochrome c] + NH4(+) + 2 H2O = 6 Fe(II)-[cytochrome c] + nitrite + 8 H(+) [RHEA:13089]
Other members. Genes: AKJ17_13840 (A0A0M0HL55), AKJ17_11620 (A0A0M0HNC0)

Pathway: nitrate reduction (assimilation) (nitrogen metabolism) in Vibrio nereis.
